Pathway: Benzoate degradation - Metapseudomonas resinovorans
KEGG pathway pre00362
Organism: Metapseudomonas resinovorans (Prokaryotes > Bacteria > other Gammaproteobacteria > Metapseudomonas)
Derived from the reference map by orthology, which does not show that the pathway is active here.
Class: Metabolism > Xenobiotics biodegradation and metabolism

Catechol ortho-cleavage, catechol => 3-oxoadipate (module M00568, complete in this genome):
(1) Catechol => cis,cis-Muconate. Catechol + Oxygen <=> cis,cis-Muconate (R00817, EC 1.13.11.1). Catalysed by catechol 1,2-dioxygenase: catA (PCA10_14870), PCA10_17920.
(2) cis,cis-Muconate <=> (S)-5-Oxo-2,5-dihydrofuran-2-acetate (R06989, EC 5.5.1.1). Catalysed by muconate cycloisomerase: catB (PCA10_14850).
(3) (S)-5-Oxo-2,5-dihydrofuran-2-acetate <=> 2-Oxo-2,3-dihydrofuran-5-acetate (R06990, EC 5.3.3.4). Catalysed by muconolactone D-isomerase: catC (PCA10_14860).
(4) 2-Oxo-2,3-dihydrofuran-5-acetate => 3-Oxoadipate. 2-Oxo-2,3-dihydrofuran-5-acetate + H2O <=> 3-Oxoadipate (R02991, EC 3.1.1.24). Catalysed by 3-oxoadipate enol-lactonase: PCA10_17250, pcaD (PCA10_26050), PCA10_27170.

Benzene degradation, benzene => catechol (module M00548, complete in this genome):
(1) Benzene => Phenol. Benzene + Oxygen + NADH + H+ <=> Phenol + NAD+ + H2O (R10042, EC 1.14.13.244). Catalysed by phenol/toluene 2-monooxygenase (NADH) P3/A3: dmpN (PCA10_06990); phenol/toluene 2-monooxygenase (NADH) P1/A1: dmpL (PCA10_06970); phenol/toluene 2-monooxygenase (NADH) P2/A2: dmpM (PCA10_06980); phenol/toluene 2-monooxygenase (NADH) P4/A4: dmpO (PCA10_07000); phenol/toluene 2-monooxygenase (NADH) P5/A5: dmpP (PCA10_07010); phenol/toluene 2-monooxygenase (NADH) P0/A0: dmpK (PCA10_06960).
(2) Phenol => Catechol. Phenol + Oxygen + NADH + H+ <=> Catechol + NAD+ + H2O (R10043, EC 1.14.13.244). Catalysed by phenol/toluene 2-monooxygenase (NADH) P3/A3: dmpN; phenol/toluene 2-monooxygenase (NADH) P1/A1: dmpL; phenol/toluene 2-monooxygenase (NADH) P2/A2: dmpM; phenol/toluene 2-monooxygenase (NADH) P4/A4: dmpO; phenol/toluene 2-monooxygenase (NADH) P5/A5: dmpP; phenol/toluene 2-monooxygenase (NADH) P0/A0: dmpK.

Further reactions:
Cyclohexane-1-carboxylate => trans-4-Hydroxycyclohexanecarboxylate. Cyclohexane-1-carboxylate + 2 Reduced ferredoxin + Oxygen + 2 H+ <=> trans-4-Hydroxycyclohexanecarboxylate + 2 Oxidized ferredoxin + H2O (R13327, EC 1.14.15.40). Catalysed by 3-phenylpropionate/trans-cinnamate dioxygenase ferredoxin reductase component: PCA10_27680, PCA10_49640; ferredoxin, 2Fe-2S: fdx (PCA10_11390), fdx (PCA10_28260).
2-Hydroxy-2,4-pentadienoate => 4-Hydroxy-2-oxopentanoate. 2-Hydroxy-2,4-pentadienoate + H2O <=> 4-Hydroxy-2-oxopentanoate (R02601, EC 4.2.1.80). Catalysed by 2-oxopent-4-enoate/cis-2-oxohex-4-enoate hydratase: PCA10_13820, carD (PCA10_p0350).
4-Hydroxy-2-oxopentanoate => Acetaldehyde + Pyruvate. Acetaldehyde + Pyruvate <=> 4-Hydroxy-2-oxopentanoate (R00750, EC 4.1.3.39). Catalysed by 4-hydroxy 2-oxovalerate aldolase: PCA10_22760, PCA10_33740, carE (PCA10_p0390); 4-hydroxy-2-oxovalerate/4-hydroxy-2-oxohexanoate aldolase: PCA10_13840.
Acetaldehyde <=> Acetyl-CoA. Acetaldehyde + CoA + NAD+ <=> Acetyl-CoA + NADH + H+ (R00228, EC 1.2.1.10). Catalysed by acetaldehyde dehydrogenase: PCA10_33750, carF (PCA10_p0380); acetaldehyde/propanal dehydrogenase: PCA10_13830.
2-Hydroxymuconate <=> gamma-Oxalocrotonate (R03966, EC 5.3.2.6). Catalysed by 4-oxalocrotonate tautomerase: dmpI (PCA10_12290), PCA10_27160.
Benzene-1,2,4-triol => 3-Hydroxy-cis,cis-muconate. Benzene-1,2,4-triol + Oxygen <=> 3-Hydroxy-cis,cis-muconate (R04061, EC 1.13.11.37). Catalysed by hydroxyquinol 1,2-dioxygenase: PCA10_31790.
2-Maleylacetate => 3-Oxoadipate. 3-Oxoadipate + NAD+ <=> 2-Maleylacetate + NADH + H+ (R02988, EC 1.3.1.32). Catalysed by maleylacetate reductase: macA (PCA10_31800).
3-Oxoadipyl-CoA => Succinyl-CoA + Acetyl-CoA. Succinyl-CoA + Acetyl-CoA <=> CoA + 3-Oxoadipyl-CoA (R00829, EC 2.3.1.16, 2.3.1.174). Catalysed by acetyl-CoA acyltransferase: PCA10_13180, PCA10_13460, PCA10_13770, fadA (PCA10_21110), PCA10_29810; 3-oxoadipyl-CoA thiolase: pcaF (PCA10_26030), paaJ (PCA10_32660).
2-Maleylacetate => 3-Oxoadipate. 3-Oxoadipate + NADP+ <=> 2-Maleylacetate + NADPH + H+ (R02989, EC 1.3.1.32). Catalysed by maleylacetate reductase: macA.
3,4-Dihydroxybenzoate => 3-Carboxy-cis,cis-muconate. 3,4-Dihydroxybenzoate + Oxygen <=> 3-Carboxy-cis,cis-muconate (R01631, EC 1.13.11.3). Catalysed by protocatechuate 3,4-dioxygenase, alpha subunit: pcaG (PCA10_31010); protocatechuate 3,4-dioxygenase, beta subunit: pcaH (PCA10_31020).
3-Carboxy-cis,cis-muconate => 2-Carboxy-2,5-dihydro-5-oxofuran-2-acetate. 2-Carboxy-2,5-dihydro-5-oxofuran-2-acetate <=> 3-Carboxy-cis,cis-muconate (R03307, EC 5.5.1.2). Catalysed by 3-carboxy-cis,cis-muconate cycloisomerase: pcaB (PCA10_26040).
2-Carboxy-2,5-dihydro-5-oxofuran-2-acetate <=> 2-Oxo-2,3-dihydrofuran-5-acetate. 2-Carboxy-2,5-dihydro-5-oxofuran-2-acetate <=> 2-Oxo-2,3-dihydrofuran-5-acetate + CO2 (R03470, EC 4.1.1.44). Catalysed by 4-carboxymuconolactone decarboxylase: PCA10_10050, PCA10_14150, PCA10_15130, pcaC (PCA10_26060).
4-Hydroxybenzoate <=> 3,4-Dihydroxybenzoate. 4-Hydroxybenzoate + Oxygen + NADPH + H+ <=> 3,4-Dihydroxybenzoate + NADP+ + H2O (R01298, EC 1.14.13.2). Catalysed by p-hydroxybenzoate 3-monooxygenase: pobA (PCA10_31190).
4-Hydroxybenzoyl-CoA => 4-Hydroxybenzoate. 4-Hydroxybenzoyl-CoA + H2O <=> 4-Hydroxybenzoate + CoA (R01301, EC 3.1.2.23). Catalysed by 4-hydroxybenzoyl-CoA thioesterase: PCA10_44240.
Pimeloyl-CoA => 6-Carboxyhex-2-enoyl-CoA. Pimeloyl-CoA + NAD+ <=> 6-Carboxyhex-2-enoyl-CoA + NADH + H+ (R05311, EC 1.3.1.62). Catalysed by pimeloyl-CoA dehydrogenase small subunit: PCA10_28550.
3-Hydroxypimeloyl-CoA => 3-Oxopimeloyl-CoA. 3-Hydroxypimeloyl-CoA + NAD+ <=> 3-Oxopimeloyl-CoA + NADH + H+ (R05305, EC 1.1.1.35). Catalysed by 3-hydroxyacyl-CoA dehydrogenase / enoyl-CoA hydratase / 3-hydroxybutyryl-CoA epimerase: fadB (PCA10_22600); 3-hydroxyacyl-CoA dehydrogenase / enoyl-CoA hydratase / 3-hydroxybutyryl-CoA epimerase / enoyl-CoA isomerase: fadB (PCA10_21100); 3-hydroxyacyl-CoA dehydrogenase: PCA10_29800.
3-Oxopimeloyl-CoA => Glutaryl-CoA. 3-Oxopimeloyl-CoA + CoA <=> Glutaryl-CoA + Acetyl-CoA (R05586, EC 2.3.1.16). Catalysed by acetyl-CoA acyltransferase: PCA10_13180, PCA10_13460, PCA10_13770, fadA, PCA10_29810.
Glutaryl-CoA => Crotonoyl-CoA. Glutaryl-CoA + Electron-transferring flavoprotein <=> Crotonoyl-CoA + Reduced electron-transferring flavoprotein + CO2 (R02488, EC 1.3.8.6). Catalysed by glutaryl-CoA dehydrogenase: gcdH (PCA10_01160).
Crotonoyl-CoA => (S)-3-Hydroxybutanoyl-CoA. (S)-3-Hydroxybutanoyl-CoA <=> Crotonoyl-CoA + H2O (R03026, EC 4.2.1.17). Catalysed by enoyl-CoA hydratase: PCA10_32400, paaF (PCA10_32620); 3-hydroxyacyl-CoA dehydrogenase / enoyl-CoA hydratase / 3-hydroxybutyryl-CoA epimerase: fadB; 3-hydroxyacyl-CoA dehydrogenase / enoyl-CoA hydratase / 3-hydroxybutyryl-CoA epimerase / enoyl-CoA isomerase: fadB.
(S)-3-Hydroxybutanoyl-CoA => Acetoacetyl-CoA. (S)-3-Hydroxybutanoyl-CoA + NADP+ <=> Acetoacetyl-CoA + NADPH + H+ (R01976, EC 1.1.1.157). Catalysed by 3-hydroxybutyryl-CoA dehydrogenase: PCA10_29580, paaH (PCA10_32640).
Acetoacetyl-CoA => Acetyl-CoA. 2 Acetyl-CoA <=> CoA + Acetoacetyl-CoA (R00238, EC 2.3.1.16, 2.3.1.9). Catalysed by acetyl-CoA C-acetyltransferase: PCA10_13460, PCA10_13770, PCA10_29810, fadA (PCA10_22590), PCA10_27910, PCA10_28530, PCA10_32420, PCA10_34770, PCA10_47890, PCA10_48970, PCA10_50540; acetyl-CoA acyltransferase: PCA10_13180, PCA10_13460, PCA10_13770, fadA, PCA10_29810.
Benzoate => (1R,6S)-1,6-Dihydroxycyclohexa-2,4-diene-1-carboxylate. Benzoate + NADH + H+ + Oxygen <=> (1R,6S)-1,6-Dihydroxycyclohexa-2,4-diene-1-carboxylate + NAD+ (R05621, EC 1.14.12.10). Catalysed by benzoate/toluate 1,2-dioxygenase subunit alpha: benA (PCA10_30940); benzoate/toluate 1,2-dioxygenase subunit beta: benB (PCA10_30930); benzoate/toluate 1,2-dioxygenase reductase component: benC (PCA10_30920).
(1R,6S)-1,6-Dihydroxycyclohexa-2,4-diene-1-carboxylate => Catechol. (1R,6S)-1,6-Dihydroxycyclohexa-2,4-diene-1-carboxylate + NAD+ <=> Catechol + NADH + CO2 + H+ (R00813, EC 1.3.1.25). Catalysed by dihydroxycyclohexadiene carboxylate dehydrogenase: benD (PCA10_30910).
Benzoate => (1R,6S)-1,6-Dihydroxycyclohexa-2,4-diene-1-carboxylate. Benzoate + NADPH + H+ + Oxygen <=> (1R,6S)-1,6-Dihydroxycyclohexa-2,4-diene-1-carboxylate + NADP+ (R05622, EC 1.14.12.10). Catalysed by benzoate/toluate 1,2-dioxygenase subunit alpha: benA; benzoate/toluate 1,2-dioxygenase subunit beta: benB; benzoate/toluate 1,2-dioxygenase reductase component: benC.

Compounds on the reference map, across all species:
Pyruvate; Acetyl-CoA; Oxaloacetate; Acetaldehyde; Catechol; Succinyl-CoA; Phenol; 4-Hydroxybenzoate; Benzoate; 2,3-Dihydroxybenzoate; 3,4-Dihydroxybenzoate; Acetoacetyl-CoA; Benzoyl-CoA; Glutaryl-CoA; Hydroquinone; 3-Hydroxybenzoate; 2-Hydroxy-2,4-pentadienoate; 2,5-Dihydroxybenzoate; 2-Hydroxymuconate semialdehyde; 3-Oxoadipate; Crotonoyl-CoA; Pimeloyl-CoA; (S)-3-Hydroxybutanoyl-CoA; 3-Carboxy-cis,cis-muconate; 2-Carboxy-2,5-dihydro-5-oxofuran-2-acetate; Benzene; Resorcinol; 2-Maleylacetate; 3-Oxoadipyl-CoA; Glutaconyl-1-CoA; cis,cis-Muconate; 2-Hydroxymuconate; 4-Methoxybenzoate; Benzene-1,2,4-triol; 4-Hydroxybenzoyl-CoA; gamma-Oxalocrotonate; 2-Oxo-2,3-dihydrofuran-5-acetate; 4-Hydroxy-2-oxopentanoate; 2-Pyrone-4,6-dicarboxylate; 3-Hydroxy-cis,cis-muconate; 4-Oxocyclohexanecarboxylate; cis-1,2-Dihydrobenzene-1,2-diol; 4-Carboxy-4-hydroxy-2-oxoadipate; (1E,3E)-4-Hydroxybuta-1,3-diene-1,2,4-tricarboxylate; trans-4-Hydroxycyclohexanecarboxylate; (1E)-4-Oxobut-1-ene-1,2,4-tricarboxylate; 3-Carboxy-2-hydroxymuconate semialdehyde; 4-Carboxy-2-hydroxymuconate semialdehyde; 3-Carboxy-2,5-dihydro-5-oxofuran-2-acetate; 2-Hydroxy-2-hydropyrone-4,6-dicarboxylate; Parapyruvate; 4-Methylene-2-oxoglutarate; (1R,6S)-1,6-Dihydroxycyclohexa-2,4-diene-1-carboxylate; Cyclohexa-1,5-diene-1-carbonyl-CoA; 2-Aminobenzenesulfonate; 3-Sulfocatechol; 3-Hydroxypimeloyl-CoA; 3-Oxopimeloyl-CoA; 6-Carboxyhex-2-enoyl-CoA; 6-Hydroxycyclohex-1-ene-1-carbonyl-CoA; Cyclohexa-2,5-diene-1-carbonyl-CoA; Cyclohexa-1,4-diene-1-carbonyl-CoA; Cyclohex-1-ene-1-carbonyl-CoA; 2-Hydroxycyclohexane-1-carbonyl-CoA; 2-Oxocyclohexane-1-carbonyl-CoA; 6-Oxocyclohex-1-ene-1-carbonyl-CoA; Cyclohexane-1-carboxylate; Cyclohexane-1-carbonyl-CoA; 5-Carboxy-2-pentenoyl-CoA; (S)-5-Oxo-2,5-dihydrofuran-2-acetate; 3,4-Didehydroadipyl-CoA; 3,4-Didehydroadipyl-CoA semialdehyde; 2,3-Epoxy-2,3-dihydrobenzoyl-CoA; 2,6-Dihydroxybenzoate; cis-4-Hydroxycyclohexane-1-carboxylate; 4-Oxocyclohex-2-ene-1-carboxylate; 4-Oxocyclohex-2,5-dienecarboxylate

Modules complete in this genome:
Benzene degradation, benzene => catechol (M00548)
Benzoate degradation, benzoate => catechol / methylbenzoate => methylcatechol (M00551)
Catechol ortho-cleavage, catechol => 3-oxoadipate (M00568)

Related pathways:
Glycolysis / Gluconeogenesis; Citrate cycle (TCA cycle); Tyrosine metabolism; Phenylalanine metabolism; Chlorocyclohexane and chlorobenzene degradation; Aminobenzoate degradation; Folate biosynthesis
